# Traes_7DS_433704E8E1 targets (part 1 of 13)

Organism: Triticum aestivum
Source: PlantRegMap

Genes with the motif in their promoter (15165):
EPlTAEG00000000023, EPlTAEG00000000031, EPlTAEG00000000054, EPlTAEG00000000067, EPlTAEG00000000129, EPlTAEG00000000139, EPlTAEG00000000141, EPlTAEG00000000142, EPlTAEG00000000197, EPlTAEG00000000242, EPlTAEG00000000253, EPlTAEG00000000267, EPlTAEG00000000345, EPlTAEG00000000382, EPlTAEG00000000394, EPlTAEG00000000419, EPlTAEG00000000428, EPlTAEG00000000485, EPlTAEG00000000508, EPlTAEG00000000533, EPlTAEG00000000559, EPlTAEG00000000678, EPlTAEG00000000682, EPlTAEG00000000709, EPlTAEG00000000713,
EPlTAEG00000000737, EPlTAEG00000000743, EPlTAEG00000000749, EPlTAEG00000000756, EPlTAEG00000000792, EPlTAEG00000000837, EPlTAEG00000000882, EPlTAEG00000000884, EPlTAEG00000000887, EPlTAEG00000000918, EPlTAEG00000000927, EPlTAEG00000000953, EPlTAEG00000001019, EPlTAEG00000001029, EPlTAEG00000001057, EPlTAEG00000001107, EPlTAEG00000001145, EPlTAEG00000001161, EPlTAEG00000001180, EPlTAEG00000001200, EPlTAEG00000001239, EPlTAEG00000001283, EPlTAEG00000001356, EPlTAEG00000001368, EPlTAEG00000001406,
EPlTAEG00000001409, EPlTAEG00000001414, EPlTAEG00000001436, EPlTAEG00000001438, EPlTAEG00000001492, EPlTAEG00000001509, EPlTAEG00000001534, EPlTAEG00000001589, EPlTAEG00000001601, EPlTAEG00000001653, EPlTAEG00000001660, EPlTAEG00000001696, EPlTAEG00000001752, EPlTAEG00000001785, EPlTAEG00000001800, EPlTAEG00000001820, EPlTAEG00000001888, EPlTAEG00000001903, EPlTAEG00000001905, EPlTAEG00000001918, EPlTAEG00000001996, EPlTAEG00000002015, EPlTAEG00000002053, EPlTAEG00000002085, EPlTAEG00000002090,
EPlTAEG00000002101, EPlTAEG00000002137, EPlTAEG00000002182, EPlTAEG00000002202, EPlTAEG00000002208, EPlTAEG00000002287, EPlTAEG00000002292, EPlTAEG00000002393, EPlTAEG00000002419, EPlTAEG00000002437, EPlTAEG00000002451, EPlTAEG00000002476, EPlTAEG00000002492, EPlTAEG00000002525, EPlTAEG00000002535, EPlTAEG00000002539, EPlTAEG00000002559, EPlTAEG00000002562, EPlTAEG00000002578, EPlTAEG00000002589, EPlTAEG00000002600, EPlTAEG00000002607, EPlTAEG00000002623, EPlTAEG00000002695, EPlTAEG00000002708,
EPlTAEG00000002741, EPlTAEG00000002749, EPlTAEG00000002751, EPlTAEG00000002754, EPlTAEG00000002757, EPlTAEG00000002774, EPlTAEG00000002787, EPlTAEG00000002802, EPlTAEG00000002826, EPlTAEG00000002881, EPlTAEG00000002887, EPlTAEG00000002915, EPlTAEG00000002936, EPlTAEG00000002950, EPlTAEG00000003000, EPlTAEG00000003032, EPlTAEG00000003077, EPlTAEG00000003118, EPlTAEG00000003125, EPlTAEG00000003141, EPlTAEG00000003250, EPlTAEG00000003261, EPlTAEG00000003307, EPlTAEG00000003322, EPlTAEG00000003361,
EPlTAEG00000003367, EPlTAEG00000003382, EPlTAEG00000003427, EPlTAEG00000003429, EPlTAEG00000003485, EPlTAEG00000003517, EPlTAEG00000003519, EPlTAEG00000003612, EPlTAEG00000003626, EPlTAEG00000003705, EPlTAEG00000003882, EPlTAEG00000003886, EPlTAEG00000003892, EPlTAEG00000003942, EPlTAEG00000004018, EPlTAEG00000004052, EPlTAEG00000004063, EPlTAEG00000004075, EPlTAEG00000004107, EPlTAEG00000004114, EPlTAEG00000004118, EPlTAEG00000004191, EPlTAEG00000004202, EPlTAEG00000004238, EPlTAEG00000004240,
EPlTAEG00000004252, EPlTAEG00000004279, EPlTAEG00000004303, EPlTAEG00000004304, EPlTAEG00000004398, EPlTAEG00000004462, EPlTAEG00000004483, EPlTAEG00000004496, EPlTAEG00000004497, EPlTAEG00000004516, EPlTAEG00000004559, EPlTAEG00000004563, EPlTAEG00000004574, EPlTAEG00000004627, EPlTAEG00000004630, EPlTAEG00000004632, EPlTAEG00000004669, EPlTAEG00000004752, EPlTAEG00000004760, EPlTAEG00000004777, EPlTAEG00000004839, EPlTAEG00000004909, EPlTAEG00000004917, EPlTAEG00000004987, EPlTAEG00000005009,
EPlTAEG00000005015, EPlTAEG00000005076, EPlTAEG00000005087, EPlTAEG00000005097, EPlTAEG00000005136, EPlTAEG00000005186, EPlTAEG00000005197, EPlTAEG00000005206, EPlTAEG00000005299, EPlTAEG00000005309, EPlTAEG00000005453, EPlTAEG00000005508, EPlTAEG00000005511, EPlTAEG00000005519, EPlTAEG00000005528, EPlTAEG00000005584, EPlTAEG00000005595, EPlTAEG00000005626, EPlTAEG00000005627, EPlTAEG00000005716, EPlTAEG00000005777, EPlTAEG00000005785, EPlTAEG00000005796, EPlTAEG00000005815, EPlTAEG00000005900,
EPlTAEG00000005937, EPlTAEG00000005977, EPlTAEG00000006061, EPlTAEG00000006122, EPlTAEG00000006134, EPlTAEG00000006148, EPlTAEG00000006166, EPlTAEG00000006185, EPlTAEG00000006239, EPlTAEG00000006258, EPlTAEG00000006286, EPlTAEG00000006289, EPlTAEG00000006331, EPlTAEG00000006338, EPlTAEG00000006368, EPlTAEG00000006383, EPlTAEG00000006392, EPlTAEG00000006497, EPlTAEG00000006516, EPlTAEG00000006663, EPlTAEG00000006664, EPlTAEG00000006669, EPlTAEG00000006677, EPlTAEG00000006705, EPlTAEG00000006717,
EPlTAEG00000006785, EPlTAEG00000006807, EPlTAEG00000006827, EPlTAEG00000006829, EPlTAEG00000006895, EPlTAEG00000006906, EPlTAEG00000006910, EPlTAEG00000006925, EPlTAEG00000006937, EPlTAEG00000006942, EPlTAEG00000006960, EPlTAEG00000007012, EPlTAEG00000007033, EPlTAEG00000007075, EPlTAEG00000007078, EPlTAEG00000007096, EPlTAEG00000007114, EPlTAEG00000007120, EPlTAEG00000007152, EPlTAEG00000007172, EPlTAEG00000007230, EPlTAEG00000007263, EPlTAEG00000007274, EPlTAEG00000007278, EPlTAEG00000007350,
EPlTAEG00000007355, EPlTAEG00000007384, EPlTAEG00000007407, EPlTAEG00000007412, EPlTAEG00000007413, EPlTAEG00000007435, EPlTAEG00000007437, EPlTAEG00000007481, EPlTAEG00000007526, EPlTAEG00000007578, EPlTAEG00000007613, EPlTAEG00000007658, EPlTAEG00000007699, EPlTAEG00000007719, EPlTAEG00000007734, EPlTAEG00000007748, EPlTAEG00000007759, EPlTAEG00000007769, EPlTAEG00000007784, EPlTAEG00000007807, EPlTAEG00000007833, EPlTAEG00000007853, EPlTAEG00000007895, EPlTAEG00000007922, EPlTAEG00000007945,
EPlTAEG00000007990, EPlTAEG00000007993, EPlTAEG00000008041, EPlTAEG00000008055, EPlTAEG00000008068, EPlTAEG00000008116, EPlTAEG00000008162, EPlTAEG00000008168, EPlTAEG00000008193, EPlTAEG00000008253, EPlTAEG00000008286, EPlTAEG00000008291, EPlTAEG00000008319, EPlTAEG00000008338, EPlTAEG00000008344, EPlTAEG00000008348, EPlTAEG00000008351, EPlTAEG00000008361, EPlTAEG00000008367, EPlTAEG00000008433, EPlTAEG00000008456, EPlTAEG00000008481, EPlTAEG00000008482, EPlTAEG00000008485, EPlTAEG00000008502,
EPlTAEG00000008511, EPlTAEG00000008523, EPlTAEG00000008527, EPlTAEG00000008607, EPlTAEG00000008622, EPlTAEG00000008662, EPlTAEG00000008744, EPlTAEG00000008781, EPlTAEG00000008792, EPlTAEG00000008828, EPlTAEG00000008835, EPlTAEG00000008880, EPlTAEG00000008915, EPlTAEG00000008935, EPlTAEG00000008987, EPlTAEG00000008988, EPlTAEG00000009011, EPlTAEG00000009066, EPlTAEG00000009103, EPlTAEG00000009215, EPlTAEG00000009229, EPlTAEG00000009268, EPlTAEG00000009281, EPlTAEG00000009293, EPlTAEG00000009303,
EPlTAEG00000009309, EPlTAEG00000009327, EPlTAEG00000009328, EPlTAEG00000009334, EPlTAEG00000009363, EPlTAEG00000009394, EPlTAEG00000009417, EPlTAEG00000009438, EPlTAEG00000009456, EPlTAEG00000009457, EPlTAEG00000009471, EPlTAEG00000009473, EPlTAEG00000009477, EPlTAEG00000009517, EPlTAEG00000009543, EPlTAEG00000009565, EPlTAEG00000009569, EPlTAEG00000009606, EPlTAEG00000009611, EPlTAEG00000009643, EPlTAEG00000009674, EPlTAEG00000009681, EPlTAEG00000009690, EPlTAEG00000009699, EPlTAEG00000009727,
TRAES3BF000200010CFD_g, TRAES3BF000200030CFD_g, TRAES3BF000400010CFD_g, TRAES3BF000400040CFD_g, TRAES3BF000600010CFD_g, TRAES3BF000600020CFD_g, TRAES3BF000600030CFD_g, TRAES3BF000600040CFD_g, TRAES3BF000800010CFD_g, TRAES3BF000900010CFD_g, TRAES3BF000900030CFD_g, TRAES3BF000900040CFD_g, TRAES3BF000900050CFD_g, TRAES3BF001000010CFD_g, TRAES3BF001100010CFD_g, TRAES3BF001100060CFD_g, TRAES3BF001100080CFD_g, TRAES3BF001200020CFD_g, TRAES3BF001300010CFD_g, TRAES3BF001300020CFD_g, TRAES3BF001500010CFD_g, TRAES3BF001600010CFD_g, TRAES3BF001600030CFD_g, TRAES3BF001900010CFD_TG, TRAES3BF001900030CFD_g,
TRAES3BF001900050CFD_g, TRAES3BF001900060CFD_g, TRAES3BF001900070CFD_g, TRAES3BF002100010CFD_g, TRAES3BF002100010CFD_ncg, TRAES3BF002200030CFD_g, TRAES3BF002300060CFD_g, TRAES3BF002300080CFD_g, TRAES3BF002300090CFD_g, TRAES3BF002300100CFD_g, TRAES3BF002300110CFD_g, TRAES3BF002500020CFD_g, TRAES3BF002600020CFD_g, TRAES3BF002600040CFD_g, TRAES3BF002600050CFD_g, TRAES3BF002600060CFD_g, TRAES3BF002600070CFD_g, TRAES3BF002600080CFD_g, TRAES3BF002600120CFD_g, TRAES3BF002600150CFD_g, TRAES3BF002700030CFD_g, TRAES3BF002700040CFD_g, TRAES3BF002700070CFD_g, TRAES3BF002700080CFD_g, TRAES3BF002700090CFD_g,
TRAES3BF003100020CFD_g, TRAES3BF003100030CFD_g, TRAES3BF003100060CFD_g, TRAES3BF003100090CFD_g, TRAES3BF003200020CFD_g, TRAES3BF003200110CFD_g, TRAES3BF003200120CFD_g, TRAES3BF003300040CFD_g, TRAES3BF003300100CFD_g, TRAES3BF003300110CFD_g, TRAES3BF003500010CFD_g, TRAES3BF003500060CFD_g, TRAES3BF003800010CFD_g, TRAES3BF003800040CFD_g, TRAES3BF003800060CFD_g, TRAES3BF003800070CFD_g, TRAES3BF003800080CFD_g, TRAES3BF004200010CFD_g, TRAES3BF004200020CFD_g, TRAES3BF004400020CFD_g, TRAES3BF004600020CFD_g, TRAES3BF004700020CFD_g, TRAES3BF005100020CFD_g, TRAES3BF005100030CFD_g, TRAES3BF005100050CFD_g,
TRAES3BF005200010CFD_g, TRAES3BF005300020CFD_g, TRAES3BF005400010CFD_g, TRAES3BF005900010CFD_g, TRAES3BF006300020CFD_g, TRAES3BF006300060CFD_g, TRAES3BF006300070CFD_g, TRAES3BF006500050CFD_g, TRAES3BF006600010CFD_g, TRAES3BF006600020CFD_g, TRAES3BF006700010CFD_g, TRAES3BF006700050CFD_g, TRAES3BF007000010CFD_g, TRAES3BF007000020CFD_g, TRAES3BF007000050CFD_g, TRAES3BF007100030CFD_g, TRAES3BF007100060CFD_g, TRAES3BF007100070CFD_g, TRAES3BF007300560CFD_g, TRAES3BF007300570CFD_g, TRAES3BF007400020CFD_g, TRAES3BF007400040CFD_g, TRAES3BF007400060CFD_g, TRAES3BF007500010CFD_g, TRAES3BF007500030CFD_g,
TRAES3BF007500050CFD_g, TRAES3BF007600010CFD_g, TRAES3BF007600040CFD_g, TRAES3BF007900030CFD_g, TRAES3BF008100010CFD_g, TRAES3BF008100020CFD_g, TRAES3BF008300070CFD_g, TRAES3BF008300080CFD_g, TRAES3BF008400020CFD_g, TRAES3BF008500080CFD_g, TRAES3BF008500120CFD_g, TRAES3BF008500140CFD_g, TRAES3BF008500150CFD_g, TRAES3BF008500160CFD_g, TRAES3BF008500170CFD_g, TRAES3BF008600010CFD_g, TRAES3BF008700040CFD_g, TRAES3BF008800070CFD_g, TRAES3BF008800080CFD_g, TRAES3BF008800160CFD_g, TRAES3BF008800180CFD_g, TRAES3BF008800190CFD_g, TRAES3BF009000020CFD_g, TRAES3BF009000040CFD_g, TRAES3BF009000050CFD_g,
TRAES3BF009400010CFD_g, TRAES3BF009500010CFD_g, TRAES3BF009500020CFD_g, TRAES3BF009500070CFD_g, TRAES3BF009500090CFD_g, TRAES3BF009500110CFD_g, TRAES3BF009700060CFD_g, TRAES3BF009800010CFD_g, TRAES3BF009800020CFD_g, TRAES3BF010100020CFD_g, TRAES3BF010200090CFD_g, TRAES3BF010200100CFD_g, TRAES3BF010200130CFD_g, TRAES3BF010300020CFD_g, TRAES3BF010400020CFD_g, TRAES3BF010400030CFD_g, TRAES3BF010400040CFD_g, TRAES3BF010400050CFD_g, TRAES3BF010400070CFD_g, TRAES3BF010400090CFD_g, TRAES3BF010400220CFD_g, TRAES3BF010400230CFD_g, TRAES3BF010400280CFD_g, TRAES3BF010400290CFD_g, TRAES3BF010400350CFD_g,
TRAES3BF010400370CFD_g, TRAES3BF010400380CFD_g, TRAES3BF010400390CFD_g, TRAES3BF010400400CFD_g, TRAES3BF010400420CFD_g, TRAES3BF010400440CFD_g, TRAES3BF010400460CFD_g, TRAES3BF010400480CFD_g, TRAES3BF010400490CFD_g, TRAES3BF010400500CFD_g, TRAES3BF010400540CFD_g, TRAES3BF010400570CFD_g, TRAES3BF010400580CFD_g, TRAES3BF010600010CFD_g, TRAES3BF010600060CFD_g, TRAES3BF010600070CFD_g, TRAES3BF010600100CFD_g, TRAES3BF010600110CFD_g, TRAES3BF010600160CFD_g, TRAES3BF010600170CFD_g, TRAES3BF010600220CFD_g, TRAES3BF010700010CFD_g, TRAES3BF010700020CFD_g, TRAES3BF010700050CFD_g, TRAES3BF010800040CFD_g,
TRAES3BF010800070CFD_g, TRAES3BF010800110CFD_g, TRAES3BF011000020CFD_g, TRAES3BF011100020CFD_g, TRAES3BF011100040CFD_g, TRAES3BF011100060CFD_g, TRAES3BF011100070CFD_g, TRAES3BF011100080CFD_g, TRAES3BF011100180CFD_g, TRAES3BF011300010CFD_g, TRAES3BF011300020CFD_g, TRAES3BF011400010CFD_g, TRAES3BF011500020CFD_g, TRAES3BF011700010CFD_g, TRAES3BF011700020CFD_g, TRAES3BF011700040CFD_g, TRAES3BF011700050CFD_g, TRAES3BF011700090CFD_g, TRAES3BF011700120CFD_g, TRAES3BF011700130CFD_g, TRAES3BF011900010CFD_g, TRAES3BF012200010CFD_g, TRAES3BF012200020CFD_g, TRAES3BF012200030CFD_g, TRAES3BF012300030CFD_g,
TRAES3BF012400040CFD_g, TRAES3BF012400050CFD_g, TRAES3BF012500060CFD_g, TRAES3BF012500070CFD_g, TRAES3BF012600020CFD_g, TRAES3BF012600030CFD_g, TRAES3BF012600040CFD_g, TRAES3BF012600050CFD_g, TRAES3BF012600060CFD_g, TRAES3BF012600080CFD_g, TRAES3BF012600120CFD_g, TRAES3BF012600140CFD_g, TRAES3BF012700060CFD_g, TRAES3BF012800020CFD_g, TRAES3BF012800030CFD_g, TRAES3BF012800050CFD_g, TRAES3BF012800060CFD_g, TRAES3BF012800070CFD_g, TRAES3BF013000030CFD_g, TRAES3BF013000040CFD_g, TRAES3BF013000100CFD_g, TRAES3BF013300020CFD_g, TRAES3BF013300050CFD_g, TRAES3BF013300060CFD_g, TRAES3BF013300070CFD_g,
TRAES3BF013500010CFD_g, TRAES3BF013700020CFD_g, TRAES3BF013700040CFD_g, TRAES3BF013700050CFD_g, TRAES3BF014100010CFD_g, TRAES3BF014100040CFD_g, TRAES3BF014100060CFD_g, TRAES3BF014100080CFD_g, TRAES3BF014100090CFD_g, TRAES3BF014700010CFD_g, TRAES3BF014700020CFD_g, TRAES3BF014700030CFD_g, TRAES3BF014700100CFD_g, TRAES3BF014700120CFD_g, TRAES3BF014900010CFD_g, TRAES3BF015000010CFD_g, TRAES3BF015100010CFD_g, TRAES3BF015400010CFD_g, TRAES3BF015500010CFD_g, TRAES3BF015500050CFD_g, TRAES3BF015500060CFD_g, TRAES3BF015500100CFD_g, TRAES3BF015600020CFD_g, TRAES3BF015600050CFD_g, TRAES3BF015800070CFD_g,
TRAES3BF016000020CFD_g, TRAES3BF016000040CFD_g, TRAES3BF016100020CFD_g, TRAES3BF016200050CFD_g, TRAES3BF016200070CFD_g, TRAES3BF016200090CFD_g, TRAES3BF016200120CFD_g, TRAES3BF016200160CFD_g, TRAES3BF016200170CFD_g, TRAES3BF016500010CFD_g, TRAES3BF016700010CFD_g, TRAES3BF016700030CFD_g, TRAES3BF016700040CFD_g, TRAES3BF016700050CFD_g, TRAES3BF016700080CFD_g, TRAES3BF016700120CFD_g, TRAES3BF016800030CFD_g, TRAES3BF016800080CFD_g, TRAES3BF016800100CFD_g, TRAES3BF016800110CFD_g, TRAES3BF016900090CFD_g, TRAES3BF016900110CFD_g, TRAES3BF017000020CFD_g, TRAES3BF017000030CFD_g, TRAES3BF017000040CFD_g,
TRAES3BF017000050CFD_g, TRAES3BF017100010CFD_g, TRAES3BF017100040CFD_g, TRAES3BF017100050CFD_g, TRAES3BF017100060CFD_g, TRAES3BF017100070CFD_g, TRAES3BF017200010CFD_g, TRAES3BF017400010CFD_g, TRAES3BF017500010CFD_g, TRAES3BF017900010CFD_g, TRAES3BF018100030CFD_g, TRAES3BF018100050CFD_g, TRAES3BF018200040CFD_g, TRAES3BF018300010CFD_g, TRAES3BF018400010CFD_g, TRAES3BF018400020CFD_g, TRAES3BF018400050CFD_g, TRAES3BF018400060CFD_g, TRAES3BF018400070CFD_g, TRAES3BF018800020CFD_g, TRAES3BF018800030CFD_g, TRAES3BF018800040CFD_g, TRAES3BF018800060CFD_g, TRAES3BF018900040CFD_g, TRAES3BF018900090CFD_g,
TRAES3BF019000020CFD_g, TRAES3BF019000030CFD_g, TRAES3BF019000040CFD_g, TRAES3BF019000070CFD_g, TRAES3BF019000140CFD_g, TRAES3BF019000160CFD_g, TRAES3BF019000180CFD_g, TRAES3BF019000200CFD_g, TRAES3BF019300030CFD_g, TRAES3BF019300040CFD_g, TRAES3BF019300050CFD_g, TRAES3BF019300130CFD_g, TRAES3BF019300160CFD_g, TRAES3BF019300200CFD_g, TRAES3BF020100020CFD_g, TRAES3BF020100030CFD_g, TRAES3BF020100050CFD_g, TRAES3BF020100060CFD_g, TRAES3BF020100140CFD_g, TRAES3BF020200020CFD_g, TRAES3BF020200030CFD_g, TRAES3BF020200040CFD_g, TRAES3BF020200050CFD_g, TRAES3BF020200060CFD_g, TRAES3BF020200070CFD_g,
TRAES3BF020200080CFD_g, TRAES3BF020200110CFD_g, TRAES3BF020200130CFD_g, TRAES3BF020200170CFD_g, TRAES3BF020300060CFD_g, TRAES3BF020300070CFD_g, TRAES3BF020300080CFD_g, TRAES3BF020300090CFD_g, TRAES3BF020400010CFD_g, TRAES3BF020500010CFD_g, TRAES3BF020500020CFD_g, TRAES3BF020500030CFD_g, TRAES3BF020600010CFD_g, TRAES3BF021000030CFD_g, TRAES3BF021000040CFD_g, TRAES3BF021100080CFD_g, TRAES3BF021300040CFD_g, TRAES3BF021500040CFD_g, TRAES3BF021600010CFD_g, TRAES3BF021600020CFD_g, TRAES3BF021600100CFD_g, TRAES3BF021600110CFD_g, TRAES3BF021600150CFD_g, TRAES3BF021600160CFD_g, TRAES3BF021600190CFD_g,
TRAES3BF021600200CFD_g, TRAES3BF021600210CFD_g, TRAES3BF021600220CFD_g, TRAES3BF021600240CFD_g, TRAES3BF021800150CFD_g, TRAES3BF021900030CFD_g, TRAES3BF021900050CFD_g, TRAES3BF021900070CFD_g, TRAES3BF022000010CFD_g, TRAES3BF022100020CFD_g, TRAES3BF022100030CFD_g, TRAES3BF022100050CFD_g, TRAES3BF022100060CFD_g, TRAES3BF022300010CFD_g, TRAES3BF022400040CFD_g, TRAES3BF022400050CFD_g, TRAES3BF022700010CFD_g, TRAES3BF022700030CFD_g, TRAES3BF022700040CFD_g, TRAES3BF022700050CFD_g, TRAES3BF022800010CFD_g, TRAES3BF023000030CFD_g, TRAES3BF023000060CFD_g, TRAES3BF023000070CFD_g, TRAES3BF023200020CFD_g,
TRAES3BF023400010CFD_g, TRAES3BF023400030CFD_g, TRAES3BF023400040CFD_g, TRAES3BF023500050CFD_g, TRAES3BF023500060CFD_g, TRAES3BF023800030CFD_g, TRAES3BF023800070CFD_g, TRAES3BF023900020CFD_g, TRAES3BF023900060CFD_g, TRAES3BF024100050CFD_g, TRAES3BF024100060CFD_g, TRAES3BF024100070CFD_g, TRAES3BF024100090CFD_g, TRAES3BF024100130CFD_g, TRAES3BF024200010CFD_g, TRAES3BF024200030CFD_g, TRAES3BF024200050CFD_g, TRAES3BF024200060CFD_g, TRAES3BF024200070CFD_g, TRAES3BF024300030CFD_g, TRAES3BF024300050CFD_g, TRAES3BF024300070CFD_g, TRAES3BF024300140CFD_g, TRAES3BF024300150CFD_g, TRAES3BF024300160CFD_g,
TRAES3BF024300260CFD_g, TRAES3BF024300270CFD_g, TRAES3BF024300280CFD_g, TRAES3BF024300300CFD_g, TRAES3BF024300310CFD_g, TRAES3BF024600010CFD_g, TRAES3BF024600030CFD_g, TRAES3BF024600060CFD_g, TRAES3BF024600100CFD_g, TRAES3BF024600150CFD_g, TRAES3BF024700010CFD_g, TRAES3BF024700010CFD_NCG, TRAES3BF024700050CFD_g, TRAES3BF024700080CFD_g, TRAES3BF024700090CFD_g, TRAES3BF024700100CFD_g, TRAES3BF024700140CFD_g, TRAES3BF024700240CFD_g, TRAES3BF024700310CFD_g, TRAES3BF024700320CFD_g, TRAES3BF024700340CFD_g, TRAES3BF024700360CFD_g, TRAES3BF024900040CFD_g, TRAES3BF025000010CFD_g, TRAES3BF025100010CFD_g,
TRAES3BF025100020CFD_g, TRAES3BF025100030CFD_g, TRAES3BF025200020CFD_g, TRAES3BF025200030CFD_g, TRAES3BF025200040CFD_g, TRAES3BF025400010CFD_g, TRAES3BF025700010CFD_g, TRAES3BF025700050CFD_g, TRAES3BF025700070CFD_g, TRAES3BF025700080CFD_g, TRAES3BF025800010CFD_g, TRAES3BF025800020CFD_g, TRAES3BF025800060CFD_g, TRAES3BF025800080CFD_g, TRAES3BF026000020CFD_g, TRAES3BF026000060CFD_g, TRAES3BF026000070CFD_g, TRAES3BF026100030CFD_g, TRAES3BF026100090CFD_g, TRAES3BF026100100CFD_g, TRAES3BF026200020CFD_g, TRAES3BF026200060CFD_g, TRAES3BF026200070CFD_g, TRAES3BF026200170CFD_g, TRAES3BF026300050CFD_g,
TRAES3BF026300060CFD_g, TRAES3BF026400060CFD_g, TRAES3BF026400070CFD_g, TRAES3BF026400100CFD_g, TRAES3BF026400110CFD_g, TRAES3BF026500020CFD_g, TRAES3BF026500040CFD_g, TRAES3BF026500050CFD_g, TRAES3BF026500060CFD_g, TRAES3BF026500080CFD_g, TRAES3BF026500090CFD_g, TRAES3BF026500130CFD_g, TRAES3BF026500160CFD_g, TRAES3BF026500170CFD_g, TRAES3BF026500180CFD_g, TRAES3BF026600030CFD_g, TRAES3BF026700010CFD_g, TRAES3BF026700020CFD_g, TRAES3BF026700030CFD_g, TRAES3BF026700070CFD_g, TRAES3BF026700100CFD_g, TRAES3BF026700110CFD_g, TRAES3BF026800010CFD_g, TRAES3BF026800020CFD_g, TRAES3BF026900010CFD_g,
TRAES3BF026900020CFD_g, TRAES3BF027100020CFD_g, TRAES3BF027200020CFD_g, TRAES3BF027200030CFD_g, TRAES3BF027500020CFD_g, TRAES3BF027700020CFD_g, TRAES3BF027700140CFD_g, TRAES3BF027700150CFD_g, TRAES3BF027700160CFD_g, TRAES3BF027700170CFD_g, TRAES3BF027700200CFD_g, TRAES3BF027700210CFD_g, TRAES3BF027700220CFD_g, TRAES3BF027700240CFD_g, TRAES3BF027800010CFD_g, TRAES3BF027800020CFD_g, TRAES3BF028000010CFD_g, TRAES3BF028000050CFD_g, TRAES3BF028000060CFD_g, TRAES3BF028200010CFD_g, TRAES3BF028200020CFD_g, TRAES3BF028200040CFD_g, TRAES3BF028200060CFD_g, TRAES3BF028300010CFD_g, TRAES3BF028400010CFD_g,
TRAES3BF028500020CFD_g, TRAES3BF028500040CFD_g, TRAES3BF028500070CFD_g, TRAES3BF028700060CFD_g, TRAES3BF028700090CFD_g, TRAES3BF029000040CFD_g, TRAES3BF029000060CFD_g, TRAES3BF029000080CFD_g, TRAES3BF029300010CFD_g, TRAES3BF029300030CFD_g, TRAES3BF029400030CFD_g, TRAES3BF029400040CFD_g, TRAES3BF029400070CFD_g, TRAES3BF029500010CFD_g, TRAES3BF029600010CFD_g, TRAES3BF029600030CFD_g, TRAES3BF029700010CFD_g, TRAES3BF029700050CFD_g, TRAES3BF029700060CFD_g, TRAES3BF029700080CFD_g, TRAES3BF030000020CFD_g, TRAES3BF030000030CFD_g, TRAES3BF030100060CFD_g, TRAES3BF030100070CFD_g, TRAES3BF030100120CFD_g,
TRAES3BF030300010CFD_g, TRAES3BF030300060CFD_g, TRAES3BF030400020CFD_g, TRAES3BF030400040CFD_g, TRAES3BF030400050CFD_g, TRAES3BF030500010CFD_g, TRAES3BF030500020CFD_g, TRAES3BF030500030CFD_g, TRAES3BF030500050CFD_g, TRAES3BF030500070CFD_g, TRAES3BF030500140CFD_g, TRAES3BF030600020CFD_g, TRAES3BF030600030CFD_g, TRAES3BF030800010CFD_g, TRAES3BF030900020CFD_g, TRAES3BF031100010CFD_g, TRAES3BF031100030CFD_g, TRAES3BF031200020CFD_g, TRAES3BF031200070CFD_g, TRAES3BF031500010CFD_g, TRAES3BF031600040CFD_g, TRAES3BF031900040CFD_g, TRAES3BF032000060CFD_g, TRAES3BF032000150CFD_g, TRAES3BF032000170CFD_g,
TRAES3BF032200020CFD_g, TRAES3BF032200060CFD_g, TRAES3BF032200070CFD_g, TRAES3BF032400020CFD_g, TRAES3BF032400040CFD_g, TRAES3BF032400060CFD_g, TRAES3BF032400120CFD_TG, TRAES3BF032500020CFD_g, TRAES3BF032500060CFD_g, TRAES3BF032700020CFD_g, TRAES3BF032700030CFD_g, TRAES3BF032700060CFD_g, TRAES3BF032700070CFD_g, TRAES3BF032700080CFD_g, TRAES3BF032700090CFD_g, TRAES3BF032700160CFD_g, TRAES3BF032800030CFD_g, TRAES3BF032900010CFD_g, TRAES3BF033000050CFD_g, TRAES3BF033000060CFD_g, TRAES3BF033000070CFD_g, TRAES3BF033200010CFD_g, TRAES3BF033500020CFD_g, TRAES3BF033600020CFD_g, TRAES3BF033700030CFD_g,
TRAES3BF033800030CFD_g, TRAES3BF033800040CFD_g, TRAES3BF033800060CFD_g, TRAES3BF033900020CFD_g, TRAES3BF033900070CFD_g, TRAES3BF033900080CFD_g, TRAES3BF033900100CFD_g, TRAES3BF034000030CFD_g, TRAES3BF034200020CFD_g, TRAES3BF034200030CFD_g, TRAES3BF034200040CFD_g, TRAES3BF034200050CFD_g, TRAES3BF034200100CFD_g, TRAES3BF034300020CFD_g, TRAES3BF034600010CFD_g, TRAES3BF034700030CFD_g, TRAES3BF034700070CFD_g, TRAES3BF034800060CFD_g, TRAES3BF034800090CFD_g, TRAES3BF035000110CFD_g, TRAES3BF035000130CFD_g, TRAES3BF035000150CFD_g, TRAES3BF035000170CFD_g, TRAES3BF035000180CFD_g, TRAES3BF035200080CFD_g,
TRAES3BF035200100CFD_g, TRAES3BF035200110CFD_g, TRAES3BF035200120CFD_g, TRAES3BF035200160CFD_g, TRAES3BF035200180CFD_g, TRAES3BF035200200CFD_g, TRAES3BF035200210CFD_g, TRAES3BF035300020CFD_g, TRAES3BF035300050CFD_g, TRAES3BF035300070CFD_g, TRAES3BF035300090CFD_g, TRAES3BF035300170CFD_g, TRAES3BF035400080CFD_g, TRAES3BF035500010CFD_g, TRAES3BF035600010CFD_g, TRAES3BF035700010CFD_g, TRAES3BF035700030CFD_g, TRAES3BF035700050CFD_g, TRAES3BF035800010CFD_g, TRAES3BF035800030CFD_g, TRAES3BF035900020CFD_g, TRAES3BF035900040CFD_g, TRAES3BF035900050CFD_g, TRAES3BF035900170CFD_g, TRAES3BF035900180CFD_g,
TRAES3BF035900200CFD_g, TRAES3BF035900210CFD_g, TRAES3BF036000120CFD_g, TRAES3BF036000130CFD_g, TRAES3BF036000140CFD_g, TRAES3BF036000150CFD_g, TRAES3BF036000170CFD_g, TRAES3BF036000210CFD_g, TRAES3BF036400010CFD_g, TRAES3BF036400020CFD_g, TRAES3BF036500020CFD_g, TRAES3BF036800010CFD_g, TRAES3BF036800030CFD_g, TRAES3BF036800090CFD_g, TRAES3BF036800150CFD_g, TRAES3BF036800190CFD_g, TRAES3BF037100020CFD_g, TRAES3BF037100030CFD_g, TRAES3BF037200010CFD_g, TRAES3BF037300010CFD_g, TRAES3BF037300170CFD_g, TRAES3BF037400020CFD_g, TRAES3BF037500010CFD_g, TRAES3BF037500050CFD_g, TRAES3BF037500070CFD_g,
TRAES3BF037500090CFD_g, TRAES3BF037500120CFD_g, TRAES3BF037600010CFD_g, TRAES3BF037800010CFD_g, TRAES3BF037800060CFD_g, TRAES3BF037900040CFD_g, TRAES3BF037900050CFD_g, TRAES3BF037900060CFD_g, TRAES3BF038000010CFD_g, TRAES3BF038100020CFD_g, TRAES3BF038300070CFD_g, TRAES3BF038300110CFD_g, TRAES3BF038400010CFD_g, TRAES3BF038400030CFD_g, TRAES3BF038800030CFD_g, TRAES3BF038800040CFD_g, TRAES3BF039300020CFD_NCG, TRAES3BF039300030CFD_g, TRAES3BF039300060CFD_NCG, TRAES3BF039300080CFD_g, TRAES3BF039300090CFD_g, TRAES3BF039300110CFD_g, TRAES3BF039300160CFD_g, TRAES3BF039300230CFD_g, TRAES3BF039400010CFD_g,
TRAES3BF039400050CFD_g, TRAES3BF039400060CFD_g, TRAES3BF039400070CFD_g, TRAES3BF039400080CFD_g, TRAES3BF039500080CFD_g, TRAES3BF039500160CFD_g, TRAES3BF039500170CFD_g, TRAES3BF039600010CFD_g, TRAES3BF039600100CFD_g, TRAES3BF039600130CFD_g, TRAES3BF039600210CFD_g, TRAES3BF039600220CFD_g, TRAES3BF039800010CFD_g, TRAES3BF039800020CFD_g, TRAES3BF039800030CFD_g, TRAES3BF039800050CFD_g, TRAES3BF039900010CFD_g, TRAES3BF040000010CFD_g, TRAES3BF040100020CFD_g, TRAES3BF040300020CFD_g, TRAES3BF040300040CFD_g, TRAES3BF040300050CFD_g, TRAES3BF040500020CFD_g, TRAES3BF040500030CFD_g, TRAES3BF040500060CFD_g,
TRAES3BF040500070CFD_g, TRAES3BF040500090CFD_g, TRAES3BF040500100CFD_g, TRAES3BF040600010CFD_g, TRAES3BF040600040CFD_g, TRAES3BF040600050CFD_g, TRAES3BF040600060CFD_g, TRAES3BF040600090CFD_g, TRAES3BF040900040CFD_g, TRAES3BF041000010CFD_g, TRAES3BF041000060CFD_g, TRAES3BF041000090CFD_g, TRAES3BF041000120CFD_g, TRAES3BF041000140CFD_g, TRAES3BF041000150CFD_g, TRAES3BF041100010CFD_g, TRAES3BF041100030CFD_g, TRAES3BF041100050CFD_g, TRAES3BF041300040CFD_g, TRAES3BF041300060CFD_g, TRAES3BF041300070CFD_g, TRAES3BF041300080CFD_g, TRAES3BF041300090CFD_g, TRAES3BF041300110CFD_g, TRAES3BF041400040CFD_g,
TRAES3BF041600010CFD_g, TRAES3BF041600020CFD_g, TRAES3BF041600050CFD_g, TRAES3BF042000030CFD_g, TRAES3BF042100030CFD_g, TRAES3BF042100040CFD_g, TRAES3BF042100090CFD_g, TRAES3BF042100180CFD_g, TRAES3BF042100190CFD_g, TRAES3BF042200010CFD_g, TRAES3BF042200020CFD_g, TRAES3BF042200030CFD_g, TRAES3BF042300020CFD_g, TRAES3BF042500020CFD_g, TRAES3BF042500030CFD_g, TRAES3BF042500040CFD_g, TRAES3BF042500060CFD_g, TRAES3BF042800010CFD_g, TRAES3BF042800020CFD_g, TRAES3BF042800040CFD_g, TRAES3BF042800050CFD_g, TRAES3BF042800090CFD_g, TRAES3BF042800100CFD_g, TRAES3BF042900020CFD_g, TRAES3BF043100010CFD_g,
TRAES3BF043100030CFD_g, TRAES3BF043300010CFD_g, TRAES3BF043400010CFD_g, TRAES3BF043500040CFD_g, TRAES3BF043500040CFD_TG, TRAES3BF043500050CFD_g, TRAES3BF043500070CFD_g, TRAES3BF043600130CFD_g, TRAES3BF043700050CFD_g, TRAES3BF043700060CFD_g, TRAES3BF043700100CFD_g, TRAES3BF043700120CFD_g, TRAES3BF043700160CFD_g, TRAES3BF043700170CFD_g, TRAES3BF043700240CFD_g, TRAES3BF043700260CFD_g, TRAES3BF043700270CFD_g, TRAES3BF044000040CFD_g, TRAES3BF044000040CFD_TG, TRAES3BF044000060CFD_g, TRAES3BF044000060CFD_TG, TRAES3BF044000080CFD_g, TRAES3BF044000120CFD_g, TRAES3BF044000130CFD_g, TRAES3BF044000140CFD_g
